Organism: Oryza sativa ssp. indica
Source: MapMan bin assignment (PLAZA 5.0)

Genes assigned to this bin (1):
- OsR498G0100557300.01

MapMan bin: Protein biosynthesis > organelle machinery > mitochondrial ribosome > large ribosomal subunit proteome > component mtRPL3
Identifier: 17.7.1.1.4
Parent bin: Protein biosynthesis > organelle machinery > mitochondrial ribosome > large ribosomal subunit proteome
